OBART07G25780 targets (part 3 of 7)
Oryza barthii, PlantRegMap

Method: promoter scan with the factor's binding motif, no further support

Genes with the motif in their promoter, continued:
OBART03G13280, OBART03G13290, OBART03G13360, OBART03G13370, OBART03G13430, OBART03G13440, OBART03G13450, OBART03G13480, OBART03G13560, OBART03G13580, OBART03G13590, OBART03G13620, OBART03G13630, OBART03G13670, OBART03G13690, OBART03G13710, OBART03G13730, OBART03G13780, OBART03G13790, OBART03G13800, OBART03G13840, OBART03G13860, OBART03G13870, OBART03G13880, OBART03G13890,
OBART03G13910, OBART03G13920, OBART03G13960, OBART03G13970, OBART03G14010, OBART03G14020, OBART03G14050, OBART03G14110, OBART03G14130, OBART03G14140, OBART03G14150, OBART03G14160, OBART03G14180, OBART03G14220, OBART03G14240, OBART03G14250, OBART03G14310, OBART03G14330, OBART03G14350, OBART03G14360, OBART03G14470, OBART03G14490, OBART03G14500, OBART03G14540, OBART03G14570,
OBART03G14590, OBART03G14600, OBART03G14660, OBART03G14670, OBART03G14680, OBART03G14700, OBART03G14730, OBART03G14750, OBART03G14780, OBART03G14790, OBART03G14800, OBART03G14810, OBART03G14820, OBART03G14850, OBART03G14890, OBART03G14910, OBART03G14950, OBART03G14970, OBART03G15000, OBART03G15050, OBART03G15080, OBART03G15130, OBART03G15200, OBART03G15210, OBART03G15220,
OBART03G15250, OBART03G15300, OBART03G15310, OBART03G15320, OBART03G15360, OBART03G15480, OBART03G15510, OBART03G15530, OBART03G15570, OBART03G15590, OBART03G15640, OBART03G15650, OBART03G15700, OBART03G15740, OBART03G15780, OBART03G15800, OBART03G15820, OBART03G15880, OBART03G15890, OBART03G15910, OBART03G15920, OBART03G15930, OBART03G15940, OBART03G15970, OBART03G15980,
OBART03G16020, OBART03G16060, OBART03G16070, OBART03G16100, OBART03G16190, OBART03G16200, OBART03G16240, OBART03G16250, OBART03G16270, OBART03G16280, OBART03G16290, OBART03G16330, OBART03G16350, OBART03G16370, OBART03G16380, OBART03G16400, OBART03G16450, OBART03G16510, OBART03G16540, OBART03G16550, OBART03G16580, OBART03G16590, OBART03G16610, OBART03G16620, OBART03G16640,
OBART03G16660, OBART03G16680, OBART03G16720, OBART03G16760, OBART03G16770, OBART03G16780, OBART03G16840, OBART03G16850, OBART03G16860, OBART03G16960, OBART03G16980, OBART03G17000, OBART03G17020, OBART03G17030, OBART03G17040, OBART03G17080, OBART03G17090, OBART03G17110, OBART03G17140, OBART03G17150, OBART03G17170, OBART03G17210, OBART03G17240, OBART03G17270, OBART03G17280,
OBART03G17300, OBART03G17310, OBART03G17330, OBART03G17340, OBART03G17350, OBART03G17400, OBART03G17460, OBART03G17470, OBART03G17480, OBART03G17490, OBART03G17500, OBART03G17520, OBART03G17530, OBART03G17540, OBART03G17560, OBART03G17590, OBART03G17610, OBART03G17630, OBART03G17670, OBART03G17710, OBART03G17760, OBART03G17770, OBART03G17780, OBART03G17790, OBART03G17840,
OBART03G17870, OBART03G17890, OBART03G17920, OBART03G17940, OBART03G17960, OBART03G18010, OBART03G18020, OBART03G18030, OBART03G18040, OBART03G18050, OBART03G18070, OBART03G18120, OBART03G18200, OBART03G18210, OBART03G18220, OBART03G18230, OBART03G18240, OBART03G18250, OBART03G18260, OBART03G18290, OBART03G18300, OBART03G18370, OBART03G18420, OBART03G18430, OBART03G18440,
OBART03G18450, OBART03G18470, OBART03G18500, OBART03G18510, OBART03G18520, OBART03G18540, OBART03G18550, OBART03G18600, OBART03G18620, OBART03G18670, OBART03G18680, OBART03G18710, OBART03G18740, OBART03G18750, OBART03G18770, OBART03G18880, OBART03G19010, OBART03G19030, OBART03G19040, OBART03G19050, OBART03G19060, OBART03G19070, OBART03G19130, OBART03G19140, OBART03G19150,
OBART03G19180, OBART03G19190, OBART03G19210, OBART03G19240, OBART03G19250, OBART03G19270, OBART03G19300, OBART03G19310, OBART03G19320, OBART03G19330, OBART03G19370, OBART03G19380, OBART03G19400, OBART03G19430, OBART03G19440, OBART03G19450, OBART03G19460, OBART03G19470, OBART03G19480, OBART03G19490, OBART03G19530, OBART03G19540, OBART03G19570, OBART03G19660, OBART03G19780,
OBART03G19810, OBART03G19840, OBART03G19850, OBART03G19910, OBART03G19920, OBART03G19950, OBART03G19970, OBART03G19980, OBART03G20000, OBART03G20010, OBART03G20020, OBART03G20030, OBART03G20050, OBART03G20080, OBART03G20090, OBART03G20120, OBART03G20170, OBART03G20270, OBART03G20320, OBART03G20330, OBART03G20370, OBART03G20410, OBART03G20430, OBART03G20440, OBART03G20470,
OBART03G20520, OBART03G20600, OBART03G20620, OBART03G20690, OBART03G20710, OBART03G20760, OBART03G20830, OBART03G20900, OBART03G20920, OBART03G20940, OBART03G20960, OBART03G20980, OBART03G21000, OBART03G21020, OBART03G21050, OBART03G21100, OBART03G21110, OBART03G21130, OBART03G21140, OBART03G21150, OBART03G21160, OBART03G21170, OBART03G21220, OBART03G21230, OBART03G21290,
OBART03G21310, OBART03G21350, OBART03G21370, OBART03G21410, OBART03G21520, OBART03G21530, OBART03G21580, OBART03G21600, OBART03G21610, OBART03G21620, OBART03G21630, OBART03G21650, OBART03G21660, OBART03G21670, OBART03G21680, OBART03G21700, OBART03G21710, OBART03G21720, OBART03G21780, OBART03G21790, OBART03G21870, OBART03G21900, OBART03G21940, OBART03G21960, OBART03G21990,
OBART03G22090, OBART03G22100, OBART03G22180, OBART03G22200, OBART03G22210, OBART03G22280, OBART03G22310, OBART03G22400, OBART03G22430, OBART03G22520, OBART03G22550, OBART03G22600, OBART03G22610, OBART03G22660, OBART03G22670, OBART03G22760, OBART03G22780, OBART03G22790, OBART03G22810, OBART03G22830, OBART03G22860, OBART03G22910, OBART03G22920, OBART03G22930, OBART03G22960,
OBART03G22970, OBART03G22980, OBART03G23060, OBART03G23070, OBART03G23090, OBART03G23140, OBART03G23170, OBART03G23220, OBART03G23240, OBART03G23270, OBART03G23280, OBART03G23300, OBART03G23330, OBART03G23340, OBART03G23410, OBART03G23470, OBART03G23500, OBART03G23530, OBART03G23580, OBART03G23620, OBART03G23650, OBART03G23660, OBART03G23670, OBART03G23880, OBART03G23900,
OBART03G23940, OBART03G23950, OBART03G23970, OBART03G23980, OBART03G23990, OBART03G24010, OBART03G24050, OBART03G24060, OBART03G24070, OBART03G24090, OBART03G24100, OBART03G24120, OBART03G24130, OBART03G24210, OBART03G24310, OBART03G24340, OBART03G24390, OBART03G24400, OBART03G24440, OBART03G24450, OBART03G24480, OBART03G24490, OBART03G24510, OBART03G24520, OBART03G24530,
OBART03G24540, OBART03G24570, OBART03G24580, OBART03G24590, OBART03G24600, OBART03G24630, OBART03G24650, OBART03G24700, OBART03G24730, OBART03G24750, OBART03G24760, OBART03G24800, OBART03G24810, OBART03G24850, OBART03G24870, OBART03G24930, OBART03G24940, OBART03G24980, OBART03G24990, OBART03G25010, OBART03G25050, OBART03G25070, OBART03G25080, OBART03G25120, OBART03G25130,
OBART03G25160, OBART03G25180, OBART03G25190, OBART03G25210, OBART03G25220, OBART03G25230, OBART03G25260, OBART03G25270, OBART03G25290, OBART03G25310, OBART03G25340, OBART03G25350, OBART03G25460, OBART03G25530, OBART03G25700, OBART03G25720, OBART03G25740, OBART03G25750, OBART03G25760, OBART03G25780, OBART03G25870, OBART03G25880, OBART03G25890, OBART03G25950, OBART03G25970,
OBART03G25990, OBART03G26000, OBART03G26030, OBART03G26040, OBART03G26050, OBART03G26070, OBART03G26080, OBART03G26120, OBART03G26150, OBART03G26180, OBART03G26200, OBART03G26210, OBART03G26270, OBART03G26300, OBART03G26370, OBART03G26390, OBART03G26440, OBART03G26540, OBART03G26560, OBART03G26580, OBART03G26590, OBART03G26660, OBART03G26670, OBART03G26700, OBART03G26740,
OBART03G26760, OBART03G26780, OBART03G26790, OBART03G26800, OBART03G26830, OBART03G26850, OBART03G26860, OBART03G26870, OBART03G26920, OBART03G26940, OBART03G26960, OBART03G26970, OBART03G27000, OBART03G27010, OBART03G27020, OBART03G27040, OBART03G27070, OBART03G27150, OBART03G27200, OBART03G27230, OBART03G27240, OBART03G27250, OBART03G27270, OBART03G27300, OBART03G27320,
OBART03G27350, OBART03G27420, OBART03G27460, OBART03G27470, OBART03G27490, OBART03G27500, OBART03G27510, OBART03G27530, OBART03G27540, OBART03G27550, OBART03G27560, OBART03G27580, OBART03G27610, OBART03G27640, OBART03G27660, OBART03G27670, OBART03G27750, OBART03G27760, OBART03G27780, OBART03G27820, OBART03G27860, OBART03G27880, OBART03G27910, OBART03G27950, OBART03G27980,
OBART03G27990, OBART03G28000, OBART03G28010, OBART03G28020, OBART03G28040, OBART03G28050, OBART03G28060, OBART03G28100, OBART03G28110, OBART03G28140, OBART03G28160, OBART03G28190, OBART03G28220, OBART03G28260, OBART03G28270, OBART03G28280, OBART03G28320, OBART03G28330, OBART03G28350, OBART03G28400, OBART03G28460, OBART03G28470, OBART03G28480, OBART03G28510, OBART03G28570,
OBART03G28580, OBART03G28620, OBART03G28650, OBART03G28660, OBART03G28710, OBART03G28720, OBART03G28730, OBART03G28750, OBART03G28770, OBART03G28790, OBART03G28850, OBART03G28860, OBART03G28870, OBART03G28890, OBART03G28940, OBART03G28970, OBART03G28980, OBART03G28990, OBART03G29000, OBART03G29010, OBART03G29030, OBART03G29040, OBART03G29050, OBART03G29080, OBART03G29110,
OBART03G29140, OBART03G29210, OBART03G29260, OBART03G29270, OBART03G29280, OBART03G29370, OBART03G29450, OBART03G29510, OBART03G29520, OBART03G29550, OBART03G29570, OBART03G29600, OBART03G29620, OBART03G29680, OBART03G29700, OBART03G29720, OBART03G29730, OBART03G29750, OBART03G29760, OBART03G29790, OBART03G29800, OBART03G29830, OBART03G29860, OBART03G29870, OBART03G29900,
OBART03G29920, OBART03G29940, OBART03G29970, OBART03G29980, OBART03G30030, OBART03G30040, OBART03G30060, OBART03G30100, OBART03G30170, OBART03G30200, OBART03G30210, OBART03G30220, OBART03G30290, OBART03G30300, OBART03G30310, OBART03G30320, OBART03G30350, OBART03G30380, OBART03G30410, OBART03G30420, OBART03G30490, OBART03G30500, OBART03G30510, OBART03G30540, OBART03G30560,
OBART03G30650, OBART03G30670, OBART03G30750, OBART03G30780, OBART03G30790, OBART03G30820, OBART03G30890, OBART03G30920, OBART03G30930, OBART03G30980, OBART03G30990, OBART03G31010, OBART03G31090, OBART03G31100, OBART03G31120, OBART03G31130, OBART03G31190, OBART03G31210, OBART03G31310, OBART03G31330, OBART03G31340, OBART03G31370, OBART03G31380, OBART03G31400, OBART03G31410,
OBART03G31560, OBART03G31600, OBART03G31640, OBART03G31650, OBART03G31690, OBART03G31700, OBART03G31770, OBART03G31790, OBART03G31800, OBART03G31810, OBART03G31820, OBART03G31840, OBART03G31920, OBART03G31970, OBART03G31980, OBART03G32020, OBART03G32050, OBART03G32080, OBART03G32100, OBART03G32120, OBART03G32140, OBART03G32170, OBART03G32210, OBART03G32220, OBART03G32260,
OBART03G32280, OBART03G32290, OBART03G32320, OBART03G32330, OBART03G32360, OBART03G32370, OBART03G32470, OBART03G32480, OBART03G32490, OBART03G32500, OBART03G32510, OBART03G32520, OBART03G32530, OBART03G32550, OBART03G32620, OBART03G32640, OBART03G32670, OBART03G32680, OBART03G32760, OBART03G32780, OBART03G32800, OBART03G32810, OBART03G32820, OBART03G32850, OBART03G32870,
OBART03G32880, OBART03G32890, OBART03G32910, OBART03G32930, OBART03G33060, OBART03G33080, OBART03G33170, OBART03G33210, OBART03G33220, OBART03G33230, OBART03G33250, OBART03G33260, OBART03G33270, OBART03G33310, OBART03G33360, OBART03G33370, OBART03G33390, OBART03G33410, OBART03G33420, OBART03G33450, OBART03G33460, OBART03G33500, OBART03G33510, OBART03G33520, OBART03G33540,
OBART03G33560, OBART03G33580, OBART03G33600, OBART03G33650, OBART03G33660, OBART03G33680, OBART03G33710, OBART03G33730, OBART03G33750, OBART03G33770, OBART03G33780, OBART03G33790, OBART03G33800, OBART03G33810, OBART03G33840, OBART03G33860, OBART03G33870, OBART03G33880, OBART03G33920, OBART03G33950, OBART03G33980, OBART03G33990, OBART03G34000, OBART03G34010, OBART03G34050,
OBART03G34070, OBART03G34080, OBART03G34100, OBART03G34120, OBART03G34140, OBART03G34150, OBART03G34200, OBART03G34210, OBART03G34230, OBART03G34240, OBART03G34290, OBART03G34300, OBART03G34310, OBART03G34320, OBART03G34330, OBART03G34340, OBART03G34350, OBART03G34370, OBART03G34380, OBART03G34410, OBART03G34430, OBART03G34440, OBART03G34450, OBART03G34460, OBART03G34520,
OBART03G34580, OBART03G34640, OBART03G34650, OBART03G34660, OBART03G34670, OBART03G34680, OBART03G34710, OBART03G34720, OBART03G34730, OBART03G34810, OBART03G34820, OBART03G34840, OBART03G34870, OBART03G34880, OBART03G34900, OBART03G34960, OBART03G34990, OBART03G35010, OBART03G35020, OBART03G35030, OBART03G35040, OBART03G35130, OBART03G35180, OBART03G35270, OBART03G35280,
OBART03G35360, OBART03G35390, OBART03G35400, OBART03G35410, OBART03G35440, OBART03G35490, OBART03G35500, OBART03G35540, OBART03G35550, OBART03G35700, OBART03G35720, OBART03G35730, OBART03G35750, OBART03G35780, OBART03G35790, OBART03G35800, OBART03G35810, OBART03G35820, OBART03G35850, OBART03G35860, OBART03G35870, OBART03G35880, OBART03G35890, OBART03G35900, OBART03G35950,
OBART03G35980, OBART03G35990, OBART03G36000, OBART03G36010, OBART03G36070, OBART03G36080, OBART03G36090, OBART03G36110, OBART03G36130, OBART03G36150, OBART03G36160, OBART03G36180, OBART03G36230, OBART03G36250, OBART03G36260, OBART03G36270, OBART03G36330, OBART03G36370, OBART03G36380, OBART03G36390, OBART03G36430, OBART03G36440, OBART03G36460, OBART03G36470, OBART03G36490,
OBART03G36500, OBART03G36530, OBART03G36560, OBART03G36570, OBART03G36650, OBART03G36660, OBART03G36670, OBART03G36680, OBART03G36690, OBART03G36740, OBART03G36760, OBART03G36770, OBART03G36790, OBART03G36810, OBART03G36820, OBART03G36830, OBART03G36860, OBART03G36890, OBART03G36910, OBART03G36950, OBART03G36970, OBART03G36990, OBART03G37000, OBART03G37020, OBART03G37030,
OBART03G37060, OBART03G37120, OBART03G37130, OBART03G37160, OBART03G37180, OBART03G37190, OBART03G37210, OBART03G37240, OBART03G37250, OBART03G37270, OBART03G37280, OBART03G37290, OBART03G37340, OBART03G37350, OBART03G37370, OBART03G37390, OBART03G37450, OBART03G37480, OBART03G37490, OBART03G37510, OBART03G37560, OBART03G37590, OBART03G37620, OBART03G37660, OBART03G37670,
OBART03G37680, OBART03G37690, OBART03G37710, OBART03G37740, OBART03G37760, OBART03G37770, OBART03G37800, OBART03G37830, OBART03G37870, OBART03G37880, OBART03G37890, OBART03G37900, OBART03G37910, OBART03G37930, OBART03G37940, OBART03G38000, OBART03G38030, OBART03G38040, OBART03G38100, OBART03G38130, OBART03G38150, OBART03G38200, OBART03G38220, OBART03G38230, OBART03G38240,
OBART03G38300, OBART03G38320, OBART03G38340, OBART03G38350, OBART03G38360, OBART03G38380, OBART03G38400, OBART03G38410, OBART03G38450, OBART03G38460, OBART03G38470, OBART03G38520, OBART03G38550, OBART03G38570, OBART03G38580, OBART03G38600, OBART03G38630, OBART03G38680, OBART03G38720, OBART03G38760, OBART03G38800, OBART03G38820, OBART03G38840, OBART03G38850, OBART03G38870,
OBART03G38880, OBART03G38890, OBART03G38910, OBART03G38930, OBART03G38940, OBART03G39020, OBART03G39040, OBART03G39070, OBART03G39090, OBART03G39100, OBART03G39120, OBART03G39140, OBART03G39180, OBART03G39200, OBART03G39210, OBART03G39230, OBART03G39240, OBART03G39270, OBART03G39280, OBART03G39290, OBART03G39300, OBART03G39320, OBART03G39330, OBART03G39340, OBART03G39350,
OBART03G39390, OBART03G39460, OBART03G39490, OBART03G39500, OBART03G39550, OBART03G39590, OBART03G39600, OBART03G39630, OBART03G39640, OBART03G39670, OBART03G39680, OBART03G39690, OBART03G39710, OBART03G39720, OBART03G39730, OBART03G39740, OBART03G39830, OBART03G39840, OBART03G39900, OBART03G39940, OBART03G39960, OBART03G40000, OBART03G40050, OBART03G40060, OBART03G40090,
OBART03G40110, OBART03G40130, OBART03G40140, OBART03G40150, OBART03G40180, OBART03G40190, OBART03G40200, OBART03G40220, OBART03G40230, OBART03G40240, OBART03G40270, OBART03G40330, OBART03G40340, OBART03G40360, OBART03G40380, OBART03G40400, OBART03G40410, OBART03G40420, OBART03G40430, OBART03G40460, OBART03G40470, OBART03G40480, OBART03G40540, OBART03G40570, OBART03G40600,
OBART03G40610, OBART03G40620, OBART03G40640, OBART03G40670, OBART03G40680, OBART03G40690, OBART03G40700, OBART03G40720, OBART03G40730, OBART03G40740, OBART03G40750, OBART03G40780, OBART03G40800, OBART03G40820, OBART03G40830, OBART03G40840, OBART03G40870, OBART03G40900, OBART03G40930, OBART03G40940, OBART03G40950, OBART03G40980, OBART03G41020, OBART03G41050, OBART03G41100,
OBART03G41110, OBART03G41120, OBART03G41130, OBART03G41140, OBART03G41150, OBART03G41190, OBART03G41210, OBART03G41230, OBART03G41250, OBART03G41260, OBART03G41280, OBART03G41290, OBART03G41310, OBART03G41330, OBART03G41360, OBART03G41370, OBART03G41380, OBART03G41390, OBART03G41410, OBART03G41420, OBART03G41450, OBART03G41520, OBART03G41550, OBART03G41560, OBART03G41570,
OBART03G41610, OBART03G41620, OBART03G41660, OBART03G41680, OBART03G41700, OBART03G41710, OBART03G41720, OBART03G41730, OBART03G41740, OBART03G41760, OBART03G41810, OBART03G41890, OBART04G00060, OBART04G00090, OBART04G00130, OBART04G00140, OBART04G00160, OBART04G00170, OBART04G00200, OBART04G00230, OBART04G00260, OBART04G00290, OBART04G00300, OBART04G00310, OBART04G00380,
OBART04G00420, OBART04G00430, OBART04G00470, OBART04G00490, OBART04G00520, OBART04G00530, OBART04G00550, OBART04G00560, OBART04G00570, OBART04G00600, OBART04G00650, OBART04G00680, OBART04G00690, OBART04G00730, OBART04G00750, OBART04G00760, OBART04G00830, OBART04G00850, OBART04G00860, OBART04G00870, OBART04G00900, OBART04G00910, OBART04G00980, OBART04G00990, OBART04G01000,
OBART04G01090, OBART04G01120, OBART04G01190, OBART04G01290, OBART04G01310, OBART04G01340, OBART04G01360, OBART04G01370, OBART04G01380, OBART04G01390, OBART04G01400, OBART04G01540, OBART04G01550, OBART04G01740, OBART04G01780, OBART04G01870, OBART04G01950, OBART04G02020, OBART04G02080, OBART04G02090, OBART04G02100, OBART04G02180, OBART04G02190, OBART04G02200, OBART04G02210,
OBART04G02230, OBART04G02280, OBART04G02320, OBART04G02340, OBART04G02350, OBART04G02400, OBART04G02480, OBART04G02490, OBART04G02560, OBART04G02570, OBART04G02610, OBART04G02630, OBART04G02680, OBART04G02700, OBART04G02710, OBART04G02730, OBART04G02750, OBART04G02770, OBART04G02780, OBART04G02920, OBART04G02930, OBART04G02970, OBART04G02980, OBART04G03010, OBART04G03060,
OBART04G03080, OBART04G03090, OBART04G03130, OBART04G03160, OBART04G03210, OBART04G03220, OBART04G03240, OBART04G03270, OBART04G03330, OBART04G03340, OBART04G03350, OBART04G03410, OBART04G03450, OBART04G03660, OBART04G03690, OBART04G03720, OBART04G03790, OBART04G03850, OBART04G03960, OBART04G03980, OBART04G04030, OBART04G04060, OBART04G04070, OBART04G04080, OBART04G04090,
OBART04G04100, OBART04G04110, OBART04G04170, OBART04G04230, OBART04G04250, OBART04G04260, OBART04G04360, OBART04G04460, OBART04G04540, OBART04G04590, OBART04G04600, OBART04G04610, OBART04G04620, OBART04G04650, OBART04G04660, OBART04G04750, OBART04G04760, OBART04G04770, OBART04G04820, OBART04G04890, OBART04G04920, OBART04G04930, OBART04G05010, OBART04G05030, OBART04G05040,
OBART04G05050, OBART04G05060, OBART04G05120, OBART04G05170, OBART04G05180, OBART04G05190, OBART04G05220, OBART04G05250, OBART04G05260, OBART04G05280, OBART04G05310, OBART04G05320, OBART04G05330, OBART04G05340, OBART04G05410, OBART04G05440, OBART04G05470, OBART04G05480, OBART04G05520, OBART04G05600, OBART04G05630, OBART04G05660, OBART04G05730, OBART04G05740, OBART04G05750,
OBART04G05760, OBART04G05770, OBART04G05780, OBART04G05790, OBART04G05820, OBART04G05930, OBART04G05940, OBART04G05960, OBART04G05970, OBART04G05990, OBART04G06040, OBART04G06060, OBART04G06100, OBART04G06110, OBART04G06120, OBART04G06130, OBART04G06160, OBART04G06210, OBART04G06240, OBART04G06290, OBART04G06300, OBART04G06320, OBART04G06330, OBART04G06380, OBART04G06430,
OBART04G06440, OBART04G06530, OBART04G06560, OBART04G06590, OBART04G06620, OBART04G06680, OBART04G06690, OBART04G06750, OBART04G06820, OBART04G06830, OBART04G06840, OBART04G06860, OBART04G06870, OBART04G06900, OBART04G06920, OBART04G06930, OBART04G06990, OBART04G07010, OBART04G07030, OBART04G07100, OBART04G07110, OBART04G07150, OBART04G07170, OBART04G07190, OBART04G07200,
OBART04G07230, OBART04G07250, OBART04G07290, OBART04G07300, OBART04G07350, OBART04G07410, OBART04G07420, OBART04G07460, OBART04G07510, OBART04G07540, OBART04G07560, OBART04G07570, OBART04G07590, OBART04G07700, OBART04G07760, OBART04G07780, OBART04G07860, OBART04G07880, OBART04G07900, OBART04G08030, OBART04G08190, OBART04G08200, OBART04G08210, OBART04G08250, OBART04G08270,
OBART04G08280, OBART04G08290, OBART04G08310, OBART04G08330, OBART04G08350, OBART04G08360, OBART04G08420, OBART04G08430, OBART04G08450, OBART04G08470, OBART04G08480, OBART04G08490, OBART04G08510, OBART04G08520, OBART04G08530, OBART04G08550, OBART04G08560, OBART04G08570, OBART04G08580, OBART04G08610, OBART04G08620, OBART04G08640, OBART04G08650, OBART04G08680, OBART04G08690,
OBART04G08710, OBART04G08720, OBART04G08730, OBART04G08770, OBART04G08810, OBART04G08850, OBART04G08950, OBART04G09040, OBART04G09070, OBART04G09080, OBART04G09120, OBART04G09200, OBART04G09240, OBART04G09260, OBART04G09380, OBART04G09420, OBART04G09580, OBART04G09590, OBART04G09670, OBART04G09720, OBART04G09730, OBART04G09850, OBART04G09900, OBART04G09940, OBART04G09980,
OBART04G10030, OBART04G10060, OBART04G10090, OBART04G10100, OBART04G10120, OBART04G10130, OBART04G10150, OBART04G10160, OBART04G10170, OBART04G10180, OBART04G10210, OBART04G10240, OBART04G10260, OBART04G10270, OBART04G10300, OBART04G10360, OBART04G10420, OBART04G10470, OBART04G10480, OBART04G10520, OBART04G10550, OBART04G10620, OBART04G10630, OBART04G10710, OBART04G10730,
OBART04G10760, OBART04G10780, OBART04G10810, OBART04G10820, OBART04G10840, OBART04G10850, OBART04G10870, OBART04G10920, OBART04G10950, OBART04G10960, OBART04G10970, OBART04G11060, OBART04G11070, OBART04G11080, OBART04G11090, OBART04G11120, OBART04G11130, OBART04G11170, OBART04G11210, OBART04G11270, OBART04G11300, OBART04G11330, OBART04G11380, OBART04G11400, OBART04G11420,
OBART04G11450, OBART04G11460, OBART04G11490, OBART04G11500, OBART04G11510, OBART04G11550, OBART04G11600, OBART04G11650, OBART04G11690, OBART04G11700, OBART04G11750, OBART04G11780, OBART04G11790, OBART04G11810, OBART04G11880, OBART04G11930, OBART04G11950, OBART04G11990, OBART04G12000, OBART04G12010, OBART04G12050, OBART04G12070, OBART04G12120, OBART04G12140, OBART04G12150,
OBART04G12200, OBART04G12220, OBART04G12230, OBART04G12240, OBART04G12250, OBART04G12350, OBART04G12360, OBART04G12370, OBART04G12390, OBART04G12400, OBART04G12480, OBART04G12490, OBART04G12500, OBART04G12540, OBART04G12600, OBART04G12620, OBART04G12630, OBART04G12680, OBART04G12710, OBART04G12770, OBART04G12810, OBART04G12830, OBART04G12860, OBART04G12900, OBART04G12930,
OBART04G12950, OBART04G12990, OBART04G13000, OBART04G13010, OBART04G13020, OBART04G13070, OBART04G13090, OBART04G13100, OBART04G13110, OBART04G13140, OBART04G13180, OBART04G13200, OBART04G13210, OBART04G13220, OBART04G13280, OBART04G13330, OBART04G13340, OBART04G13360, OBART04G13380, OBART04G13390, OBART04G13400, OBART04G13420, OBART04G13450, OBART04G13470, OBART04G13480,
OBART04G13540, OBART04G13550, OBART04G13560, OBART04G13580, OBART04G13600, OBART04G13610, OBART04G13620, OBART04G13630, OBART04G13640, OBART04G13710, OBART04G13720, OBART04G13740, OBART04G13760, OBART04G13810, OBART04G13820, OBART04G13830, OBART04G13840, OBART04G13860, OBART04G13890, OBART04G13930, OBART04G13950, OBART04G13960, OBART04G13980, OBART04G14000, OBART04G14050,
OBART04G14070, OBART04G14080, OBART04G14110, OBART04G14140, OBART04G14210, OBART04G14230, OBART04G14250, OBART04G14320, OBART04G14330, OBART04G14350, OBART04G14380, OBART04G14440, OBART04G14480, OBART04G14490, OBART04G14520, OBART04G14530, OBART04G14570, OBART04G14580, OBART04G14590, OBART04G14600, OBART04G14620, OBART04G14760, OBART04G14790, OBART04G14800, OBART04G14810,
OBART04G14820, OBART04G14830, OBART04G14860, OBART04G14870, OBART04G14880, OBART04G14890, OBART04G14900, OBART04G14950, OBART04G15060, OBART04G15110, OBART04G15120, OBART04G15130, OBART04G15140, OBART04G15150, OBART04G15160, OBART04G15170, OBART04G15190, OBART04G15200, OBART04G15260, OBART04G15290, OBART04G15330, OBART04G15340, OBART04G15390, OBART04G15420, OBART04G15430,
OBART04G15460, OBART04G15480, OBART04G15500, OBART04G15570, OBART04G15630, OBART04G15640, OBART04G15660, OBART04G15680, OBART04G15690, OBART04G15730, OBART04G15770, OBART04G15790, OBART04G15800, OBART04G15810, OBART04G15820, OBART04G15830, OBART04G15840, OBART04G15860, OBART04G15970, OBART04G15990, OBART04G16000, OBART04G16010, OBART04G16020, OBART04G16050, OBART04G16060,
OBART04G16090, OBART04G16100, OBART04G16120, OBART04G16130, OBART04G16140, OBART04G16160, OBART04G16170, OBART04G16180, OBART04G16190, OBART04G16200, OBART04G16210, OBART04G16220, OBART04G16250, OBART04G16270, OBART04G16280, OBART04G16340, OBART04G16360, OBART04G16460, OBART04G16480, OBART04G16490, OBART04G16500, OBART04G16530, OBART04G16580, OBART04G16590, OBART04G16650,
OBART04G16740, OBART04G16750, OBART04G16780, OBART04G16800, OBART04G16850, OBART04G16860, OBART04G16870, OBART04G16940, OBART04G16980, OBART04G16990, OBART04G17060, OBART04G17180, OBART04G17200, OBART04G17210, OBART04G17280, OBART04G17300, OBART04G17310, OBART04G17430, OBART04G17440, OBART04G17460, OBART04G17500, OBART04G17560, OBART04G17620, OBART04G17630, OBART04G17750,
OBART04G17770, OBART04G17780, OBART04G17790, OBART04G17800, OBART04G17830, OBART04G17840, OBART04G17850, OBART04G17890, OBART04G17910, OBART04G17920, OBART04G17950, OBART04G17960, OBART04G17970, OBART04G18030, OBART04G18050, OBART04G18080, OBART04G18100, OBART04G18110, OBART04G18150, OBART04G18200, OBART04G18220, OBART04G18250, OBART04G18270, OBART04G18340, OBART04G18350,
OBART04G18370, OBART04G18380, OBART04G18390, OBART04G18410, OBART04G18430, OBART04G18440, OBART04G18450, OBART04G18460, OBART04G18490, OBART04G18550, OBART04G18560, OBART04G18570, OBART04G18580, OBART04G18600, OBART04G18610, OBART04G18630, OBART04G18660, OBART04G18680, OBART04G18690, OBART04G18720, OBART04G18730, OBART04G18780, OBART04G18790, OBART04G18820, OBART04G18830,
OBART04G18840, OBART04G18850, OBART04G18870, OBART04G18910, OBART04G18930, OBART04G18940, OBART04G18950, OBART04G18960, OBART04G18970, OBART04G18980, OBART04G19000, OBART04G19030, OBART04G19040, OBART04G19130, OBART04G19150, OBART04G19190, OBART04G19200, OBART04G19230, OBART04G19250, OBART04G19270, OBART04G19320, OBART04G19330, OBART04G19390, OBART04G19420, OBART04G19430,
OBART04G19450, OBART04G19480, OBART04G19490, OBART04G19500, OBART04G19510, OBART04G19520, OBART04G19530, OBART04G19570, OBART04G19590, OBART04G19630, OBART04G19650, OBART04G19740, OBART04G19750, OBART04G19760, OBART04G19810, OBART04G19820, OBART04G19870, OBART04G19970, OBART04G19980, OBART04G20010, OBART04G20050, OBART04G20070, OBART04G20090, OBART04G20100, OBART04G20130,
OBART04G20140, OBART04G20170, OBART04G20210, OBART04G20230, OBART04G20260, OBART04G20290, OBART04G20340, OBART04G20360, OBART04G20400, OBART04G20440, OBART04G20480, OBART04G20490, OBART04G20550, OBART04G20560, OBART04G20580, OBART04G20590, OBART04G20620, OBART04G20660, OBART04G20670, OBART04G20720, OBART04G20770, OBART04G20780, OBART04G20790, OBART04G20830, OBART04G20840,
OBART04G20860, OBART04G20880, OBART04G20940, OBART04G20960, OBART04G20970, OBART04G21030, OBART04G21040, OBART04G21060, OBART04G21070, OBART04G21100, OBART04G21120, OBART04G21150, OBART04G21160, OBART04G21180, OBART04G21190, OBART04G21200, OBART04G21260, OBART04G21290, OBART04G21330, OBART04G21390, OBART04G21400, OBART04G21450, OBART04G21500, OBART04G21520, OBART04G21530
